Organism: Methylobacterium variabile. Proteins placed by automatic annotation (unreviewed entries).

Sub-pathway: succinate from succinyl-CoA (ligase route)
Step 1 of 1: succinate--CoA ligase (ADP-forming) (EC 6.2.1.5); succinate--CoA ligase (GDP-forming) (EC 6.2.1.4). Genes: sucD (VQ02_16310, A0A0J6SQW1), sucD (VQ02_14985, A0A0J6SSB3)
  succinate + ATP + CoA = succinyl-CoA + ADP + phosphate [RHEA:17661]
  GTP + succinate + CoA = succinyl-CoA + GDP + phosphate [RHEA:22120]
Step 1 of 1: succinate--CoA ligase (ADP-forming) (EC 6.2.1.5); succinate--CoA ligase (GDP-forming) (EC 6.2.1.4); malate--CoA ligase (EC 6.2.1.9). Genes: sucC (VQ02_16315, A0A0J6SRJ9), sucC (VQ02_14980, A0A0J6ST95)
  succinate + ATP + CoA = succinyl-CoA + ADP + phosphate [RHEA:17661]
  GTP + succinate + CoA = succinyl-CoA + GDP + phosphate [RHEA:22120]
  (S)-malate + ATP + CoA = (S)-malyl-CoA + ADP + phosphate [RHEA:26193]

Sub-pathway: fumarate from succinate (eukaryal route)
Step 1 of 1: succinate dehydrogenase (EC 1.3.5.1). Genes: VQ02_13490 (A0A0J6SQB8), VQ02_13500 (A0A0J6SV84)
  a quinone + succinate = fumarate + a quinol [RHEA:40523]

Sub-pathway: (S)-malate from fumarate
Step 1 of 1: fumarate hydratase (EC 4.2.1.2). Genes: fumC (VQ02_16030, A0A0J6SR47)
  (S)-malate = fumarate + H2O [RHEA:12460]

Sub-pathway: oxaloacetate from (S)-malate (quinone route)
Step 1 of 1: malate dehydrogenase (quinone) (EC 1.1.5.4). Genes: mqo (VQ02_07145, A0A0J6T444)
  (S)-malate + a quinone = a quinol + oxaloacetate [RHEA:46012]

Sub-pathway: isocitrate from oxaloacetate
Step 1 of 2: citrate synthase (unknown stereospecificity) (EC 2.3.3.16); citrate (Si)-synthase (EC 2.3.3.1). Genes: gltA (VQ02_23285, A0A0J6SH20)
  oxaloacetate + acetyl-CoA + H2O = citrate + CoA + H(+) [RHEA:16845]
Step 2 of 2: aconitate hydratase (EC 4.2.1.3); 2-methylisocitrate dehydratase (EC 4.2.1.99). Genes: VQ02_28545 (A0A0J6S8R5)
  citrate = D-threo-isocitrate [RHEA:10336]
  (2S,3R)-3-hydroxybutane-1,2,3-tricarboxylate = 2-methyl-cis-aconitate + H2O [RHEA:17941]

Not placed at a step:
Other members. Genes: VQ02_31730 (A0A0J6RZV2), VQ02_13505 (A0A0J6SVR8)

Pathway: tricarboxylic acid cycle (carbohydrate metabolism) in Methylobacterium variabile.
